D-gluconate degradation in Cutaneotrichosporon oleaginosum

Class: Carbohydrate acid metabolism. Proteins placed by automatic annotation (unreviewed entries).

Member: gluconokinase (EC 2.7.1.12). Genes: CC85DRAFT_282771 (A0A0J0XW13)
  D-gluconate + ATP = 6-phospho-D-gluconate + ADP + H(+) [RHEA:19433]
